Organism: Amycolatopsis orientalis. Proteins placed by automatic annotation (unreviewed entries).

Member: purine-nucleoside phosphorylase (EC 2.4.2.1). Genes: SD37_36725 (A0A193C7L3)
  a purine 2'-deoxy-D-ribonucleoside + phosphate = a purine nucleobase + 2-deoxy-alpha-D-ribose 1-phosphate [RHEA:36431]

Pathway: purine nucleoside salvage (purine metabolism) in Amycolatopsis orientalis.
